# Ubiquinone and other terpenoid-quinone biosynthesis - Crateriforma conspicua
KEGG pathway ccop00130
Organism: Crateriforma conspicua (Prokaryotes > Bacteria > Planctomycetota > Crateriforma)
Derived from the reference map by orthology, which does not show that the pathway is active here.
Class: Metabolism > Metabolism of cofactors and vitamins

Ubiquinone (UQ), also called coenzyme Q, and plastoquinone (PQ) are electron carriers in oxidative phosphorylation and photosynthesis, respectively. The quinoid nucleus of ubiquinone is derived from the shikimate pathway; 4-hydroxybenzoate is directly formed from chorismate in bacteria, while it can be formed from either chorismate or tyrosine in yeast. The following biosynthesis of terpenoid moiety involves reactions of prenylation, decarboxylation, and three hydroxylations alternating with three methylations. The order of these reactions are somewhat different between bacteria and yeast. Phylloquinone (vitamin K1), menaquinone (vitamin K2), and tocopherol (vitamin E) are fat-soluble vitamins. Phylloquinone is a compound present in all photosynthetic plants serving as a cofactor for photosystem I-mediated electron transport. Menaquinone is an obligatory component of the electron-transfer pathway in bacteria.

## Menaquinone biosynthesis, futalosine pathway (module M00930, complete in this genome)
Step 1: Chorismate => 3-[(1-Carboxyvinyl)oxy]benzoate. Chorismate <=> 3-[(1-Carboxyvinyl)oxy]benzoate + H2O (R10666, EC 4.2.1.151). Catalysed by chorismate dehydratase: mqnA (Mal65_39690).
Step 2: 3-[(1-Carboxyvinyl)oxy]benzoate => 6-Amino-6-deoxyfutalosine. S-Adenosyl-L-methionine + 3-[(1-Carboxyvinyl)oxy]benzoate + H2O <=> 6-Amino-6-deoxyfutalosine + L-Methionine + HCO3- (R10667, EC 2.5.1.120). Catalysed by aminodeoxyfutalosine synthase: mqnE_2 (Mal65_42790).
Step 3: 6-Amino-6-deoxyfutalosine => Futalosine. 6-Amino-6-deoxyfutalosine + H2O <=> Futalosine + Ammonia (R10695, EC 3.5.4.40). Catalysed by aminodeoxyfutalosine deaminase: Mal65_09670.
Step 4: Futalosine => Dehypoxanthine futalosine. Futalosine + H2O <=> Dehypoxanthine futalosine + Hypoxanthine (R08587, EC 3.2.2.26). Catalysed by futalosine hydrolase: mqnB (Mal65_09240).
Step 5: Dehypoxanthine futalosine => Cyclic dehypoxanthine futalosine. Dehypoxanthine futalosine + S-Adenosyl-L-methionine <=> Cyclic dehypoxanthine futalosine + 5'-Deoxyadenosine + L-Methionine (R08588, EC 1.21.98.1). Catalysed by cyclic dehypoxanthinyl futalosine synthase: mqnE_1 (Mal65_39680).
Step 6: Cyclic dehypoxanthine futalosine => 1,4-Dihydroxy-6-naphthoate. Cyclic dehypoxanthine futalosine <=> 1,4-Dihydroxy-6-naphthoate + Glycerone (R08589, EC 4.1.99.29). Catalysed by 5,8-dihydroxy-2-naphthoate synthase: mqnD (Mal65_09230).

## Further reactions
4-Hydroxybenzoate + all-trans-Polyprenyl diphosphate => 4-Hydroxy-3-polyprenylbenzoate. all-trans-Polyprenyl diphosphate + 4-Hydroxybenzoate <=> 4-Hydroxy-3-polyprenylbenzoate + Diphosphate (R05000, EC 2.5.1.39). Catalysed by 4-hydroxybenzoate polyprenyltransferase: ubiA (Mal65_42780).
2-Methoxy-6-all-trans-polyprenyl-1,4-benzoquinol => 5-Methoxy-2-methyl-3-(all-trans-polyprenyl)benzene-1,4-diol. S-Adenosyl-L-methionine + 2-Methoxy-6-all-trans-polyprenyl-1,4-benzoquinol <=> S-Adenosyl-L-homocysteine + 5-Methoxy-2-methyl-3-(all-trans-polyprenyl)benzene-1,4-diol (R09737, EC 2.1.1.201). Catalysed by demethylmenaquinone methyltransferase / 2-methoxy-6-polyprenyl-1,4-benzoquinol methylase: ubiE_3 (Mal65_42750).
Demethylmenaquinol => Menaquinol. Demethylmenaquinol + S-Adenosyl-L-methionine <=> Menaquinol + S-Adenosyl-L-homocysteine (R09736, EC 2.1.1.163). Catalysed by demethylmenaquinone methyltransferase / 2-methoxy-6-polyprenyl-1,4-benzoquinol methylase: ubiE_3.
4-Hydroxy-3-polyprenylbenzoate => 2-Polyprenylphenol. 2-Polyprenylphenol + CO2 <=> 4-Hydroxy-3-polyprenylbenzoate (R04985, EC 4.1.1.98). Catalysed by 4-hydroxy-3-polyprenylbenzoate decarboxylase: Mal65_09020; flavin prenyltransferase: Mal65_42770.
Phylloquinone => Phylloquinol. Phylloquinone + NADH + H+ <=> Phylloquinol + NAD+ (R03816, EC 1.6.5.2). Catalysed by NAD(P)H dehydrogenase (quinone): qorB_1 (Mal65_15370), qorB_2 (Mal65_31510).
Menaquinone => Menaquinol. Menaquinone + H+ + NADH <=> Menaquinol + NAD+ (R02964, EC 1.6.5.2). Catalysed by NAD(P)H dehydrogenase (quinone): qorB_1, qorB_2.
2-Polyprenyl-6-methoxy-1,4-benzoquinone + S-Adenosyl-L-methionine <=> 2-Polyprenyl-3-methyl-6-methoxy-1,4-benzoquinone + S-Adenosyl-L-homocysteine (R08774). Catalysed by demethylmenaquinone methyltransferase / 2-methoxy-6-polyprenyl-1,4-benzoquinol methylase: ubiE_3.

## Modules complete in this genome
Menaquinone biosynthesis, futalosine pathway (M00930)
